Methylglyoxal degradation in Uria aalge

Class: Secondary metabolite metabolism. Proteins placed by automatic annotation (unreviewed entries).

Sub-pathway: (R)-lactate from methylglyoxal
Step 1 of 2: lactoylglutathione lyase (EC 4.4.1.5). Genes: Glo1 (URIAAL_R14233, A0A7L3UDS1)
  (R)-S-lactoylglutathione = methylglyoxal + glutathione [RHEA:19069]
